Organism: Oryzias javanicus. Proteins placed by automatic annotation (unreviewed entries).

Member: cholesterol 7-desaturase (EC 1.14.19.21). Genes: OJAV_G00116250 (A0A3S2P660)
  cholesterol + NADH + O2 + H(+) = 7-dehydrocholesterol + NAD(+) + 2 H2O [RHEA:51644]
  cholesterol + NADPH + O2 + H(+) = 7-dehydrocholesterol + NADP(+) + 2 H2O [RHEA:45024]

Pathway: dafachronic acid biosynthesis (steroid hormone biosynthesis) in Oryzias javanicus.
